Tetrahydrofolate interconversion in Fructilactobacillus sanfranciscensis TMW 1.1304

Class: One-carbon metabolism. Proteins placed by automatic annotation (unreviewed entries).

Member: glycine hydroxymethyltransferase (EC 2.1.2.1). Genes: glyA (LSA_09480, G2KWF4)
  (6R)-5,10-methylene-5,6,7,8-tetrahydrofolate + glycine + H2O = (6S)-5,6,7,8-tetrahydrofolate + L-serine [RHEA:15481]
Member: methylenetetrahydrofolate reductase (NADH) (EC 1.5.1.54); methylenetetrahydrofolate reductase [NAD(P)H] (EC 1.5.1.20). Genes: LSA_01900 (G2KV61)
  (6S)-5-methyl-5,6,7,8-tetrahydrofolate + NAD(+) = (6R)-5,10-methylene-5,6,7,8-tetrahydrofolate + NADH + H(+) [RHEA:19821]
Member: formate--tetrahydrofolate ligase (EC 6.3.4.3). Genes: fhs (LSA_05710, G2KVI8)
  (6S)-5,6,7,8-tetrahydrofolate + formate + ATP = (6R)-10-formyltetrahydrofolate + ADP + phosphate [RHEA:20221]
Member: methenyltetrahydrofolate cyclohydrolase (EC 3.5.4.9); methylenetetrahydrofolate dehydrogenase (NADP(+)) (EC 1.5.1.5). Genes: folD (LSA_06570, G2KWA4)
  (6R)-5,10-methenyltetrahydrofolate + H2O = (6R)-10-formyltetrahydrofolate + H(+) [RHEA:23700]
  (6R)-5,10-methylene-5,6,7,8-tetrahydrofolate + NADP(+) = (6R)-5,10-methenyltetrahydrofolate + NADPH [RHEA:22812]
